# Protein modification > lipidation > glycophosphatidylinositol (GPI) anchor addition > GPI transamidase complex > component PIG-U

Organism: Solanum tuberosum
Source: MapMan bin assignment (PLAZA 5.0)

Genes assigned to this bin (1):
- PGSC0003DMG400003033

Identifier: 18.3.4.2.4
Parent bin: Protein modification > lipidation > glycophosphatidylinositol (GPI) anchor addition > GPI transamidase complex
